MapMan bin: Protein modification > tyrosine sulfation > tyrosyl protein sulfotransferase
Species: Marchantia polymorpha
Database: MapMan bin assignment (MapMan store resource 538)
Identifier: 18.6.1
Parent bin: Protein modification > tyrosine sulfation

Genes assigned to this bin (1):
- mapoly0061s0093
